Organism: Vaccinium macrocarpon
Source: MapMan bin assignment (PLAZA 5.0)

Protein factor (1):
vmacro01555

Protein factor (1):
vmacro15759

MapMan bin: RNA processing > pre-mRNA splicing > U2-type-intron-specific major spliceosome > U4/U6 U5 small nuclear ribonucleoprotein particle (snRNP)
Identifier: 16.2.1.5
Parent bin: RNA processing > pre-mRNA splicing > U2-type-intron-specific major spliceosome
Child terms with annotated genes: RNA processing > pre-mRNA splicing > U2-type-intron-specific major spliceosome > U4/U6 U5 small nuclear ribonucleoprotein particle (snRNP) > protein factor (SNU23) (1); RNA processing > pre-mRNA splicing > U2-type-intron-specific major spliceosome > U4/U6 U5 small nuclear ribonucleoprotein particle (snRNP) > protein factor (USP39) (1)
